UDP-α-D-galacturonate biosynthesis II (from D-galacturonate)

Organism: Zea mays
Source: CornCyc table of 20230103 (computationally predicted pathway/genome database)

Reaction steps:
1. aldehydo-D-galacturonate <=> D-galactopyranuronate (RXN-14753; spontaneous)
2. D-galactopyranuronate + ATP => H+ + α-D-galacturonate 1-phosphate + ADP (EC 2.7.1.44; GALACTURONOKINASE-RXN)
   enzyme: D-galacturonokinase, encoded by Zm00001eb071360
3. H+ + α-D-galacturonate 1-phosphate + UTP => UDP-α-D-galacturonate + diphosphate (RXN-3)
   no enzyme is linked to this step in the database

Genes (1): Zm00001eb071360

Identifier: PWY-4
Synonyms: UDP-D-galacturonate biosynthesis (salvage pathway)
Pathway class: UDP-sugar Biosynthesis
Linked pathways: UDP-α-D-galacturonate -> homogalacturonan biosynthesis
Evidence in the reference record: experimental
References: PMID 14479162, 13752745, 14479161

Summary (from the reference record of this pathway):
General Information: Galacturonate (GalA) is a major sugar residue of plant pectic polysaccharides and a minor component of some plant arabinogalactan proteins (Darvill et al., 1980; Yates et al., 1996). GalA is also found in various cell-surface polysaccharides of different Gram negative bacteria (for review see [PMID 15563616]). The existence of GalA is not restricted to Gram-negative bacteria being present in the capsular polysaccharide of the Gram-positive human pathogen type-I Streptococcus pneumoniae, as well as in certain polysaccharides of the Cyanobacterium spp.. The synthesis of GalA-containing polymers requires UDP-α-D-galacturonate (UDP-GalA). The formation of UDP-D-GalA occurs via two routes: a) a salvage pathway leading to the formation of UDP-D-GalA from free galacturonate (this pathway), and b) a de novo synthesis route involving the epimerisation of UDP-D-glucuronate by a UDP-D-glucuronate 4-epimerase (UDP-α-D-galacturonate biosynthesis I (from UDP-D-glucuronate)). In plants, the primary role of the sugar salvage pathways is presumed to be in the recycling of sugars derived from the turnover of macromolecules such as polysaccharides, galactolipids and proteoglycans, which have sugar components. Key Notes on the Enzymes: The galacturonokinase and UDP-D-galacturonate pyrophosphorylase activities characterizing this pathway have been found in plants from extracts of Phaseolus aureus; unfortunately, further enzymatic characterization is not available at this time.
